EMBL GEMs Bacillus daliensis CGMCC 1 10369: Methylglyoxal Metabolism
Organism: Bacillus daliensis CGMCC 1 10369
4 reactions and 9 genes.
The model file names no subsystems; reactions are grouped by the subsystem or pathway that their identifiers have in BiGG, VMH, KEGG or MetaCyc, so a group may be only a fragment of its pathway.

1. Methylglyoxal synthase, EC 4.2.3.3
   Dihydroxyacetone phosphate => Methylglyoxal + Phosphate  (cytosol)
   Genes: WP_090840439.1 or WP_090842334.1 (can also be spontaneous)

2. Aldose reductase (methylglyoxal), EC 1.1.1.-
   H+ + Methylglyoxal + NADPH => Acetol + NADP+  (cytosol)
   Genes: WP_090840919.1 or WP_090843878.1

3. Lactoylglutathione lyase, EC 4.4.1.5
   Reduced glutathione + Methylglyoxal => (R)-S-Lactoylglutathione  (cytosol)
   Genes: WP_090842805.1 or WP_090842990.1 or WP_090843481.1

4. Hydroxyacylglutathione hydrolase, EC 3.1.2.6
   H2O + (R)-S-Lactoylglutathione => Reduced glutathione + H+ + D-Lactate  (cytosol)
   Genes: WP_090840740.1 or WP_090841790.1